Pathway: Carbon fixation pathways in prokaryotes - Neisseria arctica
KEGG pathway naw00720
Organism: Neisseria arctica (Prokaryotes > Bacteria > Betaproteobacteria > Neisseria)
Projected from a reference pathway through KEGG orthologs, so not all of it need apply to this organism.
Class: Metabolism > Energy metabolism

Phosphate acetyltransferase-acetate kinase pathway, acetyl-CoA => acetate (module M00579, complete in this genome)
1) Acetyl-CoA <=> Acetyl phosphate. Acetyl-CoA + Orthophosphate <=> CoA + Acetyl phosphate (R00230, EC 2.3.1.8). Catalysed by phosphate acetyltransferase: pta (LVJ86_04110).
2) Acetyl phosphate <=> Acetate. ATP + Acetate <=> ADP + Acetyl phosphate (R00315, EC 2.7.2.1). Catalysed by acetate kinase: LVJ86_01805, LVJ86_03415.

Further reactions
Acetyl-CoA => Malonyl-CoA. ATP + Acetyl-CoA + HCO3- <=> ADP + Orthophosphate + Malonyl-CoA (R00742, EC 6.4.1.2). Catalysed by acetyl-CoA carboxylase, biotin carboxylase subunit: accC (LVJ86_09675); acetyl-CoA carboxylase carboxyl transferase subunit alpha: LVJ86_07400; acetyl-CoA carboxylase carboxyl transferase subunit beta: accD (LVJ86_08965); acetyl-CoA carboxylase biotin carboxyl carrier protein: accB (LVJ86_09670).
Succinate <=> Fumarate. Quinone + Succinate <=> Hydroquinone + Fumarate (R02164, EC 1.3.5.1). Catalysed by succinate dehydrogenase flavoprotein subunit: sdhA (LVJ86_04060); succinate dehydrogenase iron-sulfur subunit: LVJ86_04065; succinate dehydrogenase cytochrome b subunit: sdhC (LVJ86_04050); succinate dehydrogenase membrane anchor subunit: sdhD (LVJ86_04055).
Fumarate <=> (S)-Malate. (S)-Malate <=> Fumarate + H2O (R01082, EC 4.2.1.2). Catalysed by fumarate hydratase, class I: LVJ86_09600.
Acetoacetyl-CoA => Acetyl-CoA. 2 Acetyl-CoA <=> CoA + Acetoacetyl-CoA (R00238, EC 2.3.1.9). Catalysed by acetyl-CoA C-acetyltransferase: LVJ86_04700.
Pyruvate => Phosphoenolpyruvate. ATP + Pyruvate + H2O <=> AMP + Phosphoenolpyruvate + Orthophosphate (R00199, EC 2.7.9.2). Catalysed by pyruvate, water dikinase: ppsA (LVJ86_04655).
Oxaloacetate => (S)-Malate. (S)-Malate + NAD+ <=> Oxaloacetate + NADH + H+ (R00342, EC 1.1.1.37). Catalysed by malate dehydrogenase: LVJ86_04865.
2-Oxoglutarate => Isocitrate. Isocitrate + NADP+ <=> 2-Oxoglutarate + CO2 + NADPH + H+ (R00267, EC 1.1.1.42). Catalysed by isocitrate dehydrogenase: icd (LVJ86_06585).
Isocitrate => cis-Aconitate. Isocitrate <=> cis-Aconitate + H2O (R01900, EC 4.2.1.3). Catalysed by aconitate hydratase 2 / 2-methylisocitrate dehydratase: acnB (LVJ86_01620).
cis-Aconitate => Citrate. Citrate <=> cis-Aconitate + H2O (R01325, EC 4.2.1.3). Catalysed by aconitate hydratase 2 / 2-methylisocitrate dehydratase: acnB.
Formate + Tetrahydrofolate => 10-Formyltetrahydrofolate. Tetrahydrofolate + Formate + ATP <=> ADP + Orthophosphate + 10-Formyltetrahydrofolate (R00943, EC 6.3.4.3). Catalysed by formate--tetrahydrofolate ligase: LVJ86_00485.
10-Formyltetrahydrofolate => 5,10-Methenyltetrahydrofolate. 5,10-Methenyltetrahydrofolate + H2O <=> 10-Formyltetrahydrofolate + H+ (R01655, EC 3.5.4.9). Catalysed by methylenetetrahydrofolate dehydrogenase (NADP+) / methenyltetrahydrofolate cyclohydrolase: folD (LVJ86_09980).
5,10-Methenyltetrahydrofolate => 5,10-Methylenetetrahydrofolate. 5,10-Methylenetetrahydrofolate + NADP+ <=> 5,10-Methenyltetrahydrofolate + NADPH (R01220, EC 1.5.1.5). Catalysed by methylenetetrahydrofolate dehydrogenase (NADP+) / methenyltetrahydrofolate cyclohydrolase: folD.
5,10-Methylenetetrahydrofolate => 5-Methyltetrahydrofolate. 5-Methyltetrahydrofolate + NAD+ <=> 5,10-Methylenetetrahydrofolate + NADH + H+ (R07168, EC 1.5.1.54). Catalysed by methylenetetrahydrofolate reductase (NADH): metF (LVJ86_09535).

Modules complete in this genome
Phosphate acetyltransferase-acetate kinase pathway, acetyl-CoA => acetate (M00579)
